MapMan bin: Multi-process regulation > Programmed Cell Death (PCD) system > PCD regulatory protein (CAD1)
Species: Chara braunii
Database: MapMan bin assignment (PLAZA 5.0)
Identifier: 27.2.11
Parent bin: Multi-process regulation > Programmed Cell Death (PCD) system

Genes assigned to this bin (1):
- CBR_g20006
